Organism: Georgenia subflava. Proteins placed by automatic annotation (unreviewed entries).

Member: anhydro-N-acetylmuramic acid kinase (EC 2.7.1.170). Genes: anmK (GB881_16990, A0A6N7ENN6)
  1,6-anhydro-N-acetyl-beta-muramate + ATP + H2O = N-acetyl-D-muramate 6-phosphate + ADP + H(+) [RHEA:24952]

Pathway: 1,6-anhydro-N-acetylmuramate degradation (amino-sugar metabolism) in Georgenia subflava.
